# Protein modification > phosphorylation > CMGC protein kinase superfamily

Organism: Acer truncatum
Source: MapMan bin assignment (PLAZA 5.0)

Protein modification > phosphorylation > CMGC protein kinase superfamily > CDK protein kinase families (20):
- Atru.BG.25.p
- Atru.chr9.1943
- Atru.chr9.305
- Atru.chr6.1888
- Atru.chr6.2985
- Atru.chr4.725
- Atru.chr4.2753
- Atru.chr2.1646
- Atru.chr13.2019
- Atru.chr2.644
- Atru.chr6.456
- Atru.chr9.941
- Atru.chr8.39
- Atru.chr8.339
- Atru.chr11.213
- Atru.chr11.2275
- Atru.chr4.3079
- Atru.chr4.51
- Atru.chr13.38
- Atru.chr13.2426

Protein modification > phosphorylation > CMGC protein kinase superfamily > protein kinase (CLK/LAMMER) (5):
- Atru.chr9.2624
- Atru.chr7.2300
- Atru.chr1.3722
- Atru.chr11.2168
- Atru.chr8.1919

Protein modification > phosphorylation > CMGC protein kinase superfamily > protein kinase (DYRK) (5):
- Atru.chr11.1294
- Atru.chr12.1812
- Atru.chr12.40
- Atru.chr13.64
- Atru.chr9.210

Protein modification > phosphorylation > CMGC protein kinase superfamily > protein kinase (GSK) (6):
- Atru.chr10.1595
- Atru.chr6.2335
- Atru.chr6.533
- Atru.chr6.2766
- Atru.chr5.918
- Atru.chr12.1602

Protein modification > phosphorylation > CMGC protein kinase superfamily > protein kinase (SRPK) (3):
- Atru.chr3.126
- Atru.chr3.3425
- Atru.chr8.1673

Protein modification > phosphorylation > CMGC protein kinase superfamily > protein kinase (MAPK) (14):
Atru.chr2.1907, Atru.chr3.3735, Atru.chr5.543, Atru.chr3.663, Atru.chr3.3730, Atru.chr4.2591, Atru.chr9.2132, Atru.chr4.1512, Atru.chr9.1755, Atru.chr13.415, Atru.chr6.2092, Atru.chr3.708, Atru.chr3.3748, Atru.chr11.495

Protein modification > phosphorylation > CMGC protein kinase superfamily > protein kinase (RCK) (1):
- Atru.chr6.1448

Protein modification > phosphorylation > CMGC protein kinase superfamily > protein kinase (STN) (2):
- Atru.chr8.88
- Atru.chr11.1356

Protein modification > phosphorylation > CMGC protein kinase superfamily > CK-II protein kinase heterodimer (8):
- Atru.chr12.2331
- Atru.chr13.808
- Atru.chr3.156
- Atru.chr3.166
- Atru.chr3.185
- Atru.chr3.195
- Atru.chr5.86
- Atru.chr9.1155

Identifier: 18.4.3
Parent bin: Protein modification > phosphorylation
Child terms with annotated genes: Protein modification > phosphorylation > CMGC protein kinase superfamily > CDK protein kinase families (20); Protein modification > phosphorylation > CMGC protein kinase superfamily > protein kinase (CLK/LAMMER) (5); Protein modification > phosphorylation > CMGC protein kinase superfamily > protein kinase (DYRK) (5); Protein modification > phosphorylation > CMGC protein kinase superfamily > protein kinase (GSK) (6); Protein modification > phosphorylation > CMGC protein kinase superfamily > protein kinase (SRPK) (3); Protein modification > phosphorylation > CMGC protein kinase superfamily > protein kinase (MAPK) (14); Protein modification > phosphorylation > CMGC protein kinase superfamily > protein kinase (RCK) (1); Protein modification > phosphorylation > CMGC protein kinase superfamily > protein kinase (STN) (2); Protein modification > phosphorylation > CMGC protein kinase superfamily > CK-II protein kinase heterodimer (8)
